A KEGG organism pathway
Organism: Adhaeribacter radiodurans (Prokaryotes > Bacteria > Bacteroidota > Adhaeribacter)
Projected from a reference pathway through KEGG orthologs, so not all of it need apply to this organism.

[Reaction sequence 1]
(1) D-Galactose <=> alpha-D-Galactose (R10619, EC 5.1.3.3). Catalysed by aldose 1-epimerase: HUW48_01375, HUW48_16185, HUW48_21320, HUW48_23785.
(2) alpha-D-Galactose => alpha-D-Galactose 1-phosphate. ATP + alpha-D-Galactose <=> ADP + alpha-D-Galactose 1-phosphate (R01092, EC 2.7.1.6). Catalysed by galactokinase: HUW48_01380, HUW48_09420.
(3) alpha-D-Galactose 1-phosphate + UDP-glucose <=> UDP-alpha-D-galactose + D-Glucose 1-phosphate. UDP-glucose + alpha-D-Galactose 1-phosphate <=> D-Glucose 1-phosphate + UDP-alpha-D-galactose (R00955, EC 2.7.7.12). Catalysed by UDPglucose--hexose-1-phosphate uridylyltransferase: HUW48_01385.
(4) UDP-alpha-D-galactose <=> UDP-glucose. UDP-glucose <=> UDP-alpha-D-galactose (R00291, EC 5.1.3.2). Catalysed by UDP-glucose 4-epimerase: HUW48_05910, galE (HUW48_25890).

[Further reactions]
* UDP-alpha-D-galactose <=> UDP-alpha-D-galactofuranose (R00505, EC 5.4.99.9). Catalysed by UDP-galactopyranose mutase: glf (HUW48_20375).
* D-Galactonate => 2-Dehydro-3-deoxy-D-galactonate. D-Galactonate <=> 2-Dehydro-3-deoxy-D-galactonate + H2O (R03033, EC 4.2.1.6). Catalysed by galactonate dehydratase: HUW48_05235, dgoD (HUW48_09560), HUW48_09565.
* 2-Dehydro-3-deoxy-D-galactonate => 2-Dehydro-3-deoxy-6-phospho-D-galactonate. ATP + 2-Dehydro-3-deoxy-D-galactonate <=> ADP + 2-Dehydro-3-deoxy-6-phospho-D-galactonate (R03387, EC 2.7.1.58). Catalysed by 2-dehydro-3-deoxygalactonokinase: HUW48_09575.
* D-Tagatose 6-phosphate <=> D-Tagatose 1,6-bisphosphate. D-Tagatose 6-phosphate + ATP <=> D-Tagatose 1,6-bisphosphate + ADP (R03236, EC 2.7.1.11). Catalysed by 6-phosphofructokinase 1: pfkA (HUW48_17645); 6-phosphofructokinase 2: HUW48_25935.
* D-Tagatose 1,6-bisphosphate <=> Glycerone phosphate + D-Glyceraldehyde 3-phosphate (R01069, EC 4.1.2.40). Catalysed by tagatose 1,6-diphosphate aldolase GatY/KbaY: HUW48_04740.
* D-Tagatose 6-phosphate <=> D-Tagatose 1,6-bisphosphate. CTP + D-Tagatose 6-phosphate <=> CDP + D-Tagatose 1,6-bisphosphate (R03237, EC 2.7.1.11). Catalysed by 6-phosphofructokinase 1: pfkA; 6-phosphofructokinase 2: HUW48_25935.
* D-Tagatose 6-phosphate <=> D-Tagatose 1,6-bisphosphate. UTP + D-Tagatose 6-phosphate <=> UDP + D-Tagatose 1,6-bisphosphate (R03238, EC 2.7.1.11). Catalysed by 6-phosphofructokinase 1: pfkA; 6-phosphofructokinase 2: HUW48_25935.
* D-Tagatose 6-phosphate <=> D-Tagatose 1,6-bisphosphate. ITP + D-Tagatose 6-phosphate <=> IDP + D-Tagatose 1,6-bisphosphate (R03239, EC 2.7.1.11). Catalysed by 6-phosphofructokinase 1: pfkA; 6-phosphofructokinase 2: HUW48_25935.
* D-Galactose <=> D-Tagatose (R13545, EC 5.3.1.4). Catalysed by L-arabinose isomerase: araA (HUW48_23760).
* alpha-D-Glucose <=> alpha-D-Glucose 6-phosphate. ATP + alpha-D-Glucose <=> ADP + alpha-D-Glucose 6-phosphate (R01786, EC 2.7.1.2). Catalysed by glucokinase: HUW48_11110.
* alpha-D-Galactosyl-(1->3)-1D-myo-inositol <=> D-Galactose + myo-Inositol. alpha-D-Galactosyl-(1->3)-1D-myo-inositol + H2O <=> myo-Inositol + D-Galactose (R01194, EC 3.2.1.22). Catalysed by alpha-galactosidase: HUW48_16285.
* Raffinose => Sucrose. Raffinose + H2O <=> D-Galactose + Sucrose (R01103, EC 3.2.1.22). Catalysed by alpha-galactosidase: HUW48_16285.
* Sucrose => D-Glucose + D-Fructose. Sucrose + H2O <=> D-Fructose + D-Glucose (R00801, EC 3.2.1.20). Catalysed by alpha-glucosidase: HUW48_20690, HUW48_23255.
* Melibiose => D-Galactose + D-Glucose. Melibiose + H2O <=> D-Galactose + D-Glucose (R01101, EC 3.2.1.22). Catalysed by alpha-galactosidase: HUW48_16285.
* Stachyose => D-Galactose + Raffinose. Stachyose + H2O <=> Raffinose + D-Galactose (R03634, EC 3.2.1.22). Catalysed by alpha-galactosidase: HUW48_16285.
* D-Gal alpha 1->6D-Gal alpha 1->6D-Glucose => Melibiose + D-Galactose. D-Gal alpha 1->6D-Gal alpha 1->6D-Glucose + H2O <=> D-Galactose + Melibiose (R05549, EC 3.2.1.22). Catalysed by alpha-galactosidase: HUW48_16285.
* D-Glucose 1-phosphate <=> UDP-glucose. UTP + D-Glucose 1-phosphate <=> Diphosphate + UDP-glucose (R00289, EC 2.7.7.9). Catalysed by UTP--glucose-1-phosphate uridylyltransferase: galU (HUW48_23215).
* D-Glucose 1-phosphate <=> alpha-D-Glucose 6-phosphate (R00959, EC 5.4.2.2). Catalysed by phosphoglucomutase: HUW48_05205.
* 3-beta-D-Galactosyl-sn-glycerol <=> Glycerol + D-Galactose. 3-beta-D-Galactosyl-sn-glycerol + H2O <=> D-Galactose + Glycerol (R01104, EC 3.2.1.22). Catalysed by alpha-galactosidase: HUW48_16285.
* Epimelibiose <=> D-Mannose + D-Galactose. Epimelibiose + H2O <=> D-Mannose + D-Galactose (R01329, EC 3.2.1.22). Catalysed by alpha-galactosidase: HUW48_16285.
* Melibiitol <=> D-Sorbitol + D-Galactose. Melibiitol + H2O <=> D-Sorbitol + D-Galactose (R02926, EC 3.2.1.22). Catalysed by alpha-galactosidase: HUW48_16285.
* D-Galactosamine 6-phosphate => D-Tagatose 6-phosphate. D-Galactosamine 6-phosphate + H2O <=> D-Tagatose 6-phosphate + Ammonia (R08365, EC 3.5.99.-). Catalysed by D-galactosamine 6-phosphate deaminase/isomerase: HUW48_04720.

The pathway described above: Galactose metabolism - Adhaeribacter radiodurans
KEGG pathway add00052
Class: Metabolism > Carbohydrate metabolism

[Modules complete in this genome]
* Galactose degradation, Leloir pathway, galactose => alpha-D-glucose-1P (M00632)
* UDP-Gal biosynthesis, Gal => UDP-Gal (M00554)
* UDP-Galf biosynthesis, UDP-Glc => UDP-Galf (M01004)
